# Monobactam biosynthesis - Pseudomonas gorinensis
KEGG pathway psk00261
Organism: Pseudomonas gorinensis (Prokaryotes > Bacteria > other Gammaproteobacteria > Pseudomonas)
The steps and any description are KEGG's general ones. This genome's genes are matched to them by orthology.
Only part of this genome's gene assignments is listed here.
Class: Metabolism > Biosynthesis of other secondary metabolites

Reactions
L-Aspartate => 4-Phospho-L-aspartate. ATP + L-Aspartate <=> ADP + 4-Phospho-L-aspartate (R00480, EC 2.7.2.4). Catalysed by aspartate kinase: U771_24685.
Sulfate => Adenylyl sulfate. ATP + Sulfate <=> Diphosphate + Adenylyl sulfate (R00529, EC 2.7.7.4). Catalysed by bifunctional enzyme CysN/CysC: U771_04345; sulfate adenylyltransferase subunit 2: U771_04340.
Pyruvate + L-Aspartate 4-semialdehyde => (2S,4S)-4-Hydroxy-2,3,4,5-tetrahydrodipicolinate. L-Aspartate 4-semialdehyde + Pyruvate <=> (2S,4S)-4-Hydroxy-2,3,4,5-tetrahydrodipicolinate + H2O (R10147, EC 4.3.3.7). Catalysed by 4-hydroxy-tetrahydrodipicolinate synthase: U771_08175, U771_08480, U771_18045.
(2S,4S)-4-Hydroxy-2,3,4,5-tetrahydrodipicolinate => 2,3,4,5-Tetrahydrodipicolinate. 2,3,4,5-Tetrahydrodipicolinate + NAD+ + H2O <=> (2S,4S)-4-Hydroxy-2,3,4,5-tetrahydrodipicolinate + NADH + H+ (R04198, EC 1.17.1.8). Catalysed by 4-hydroxy-tetrahydrodipicolinate reductase: U771_27175.
(2S,4S)-4-Hydroxy-2,3,4,5-tetrahydrodipicolinate => 2,3,4,5-Tetrahydrodipicolinate. 2,3,4,5-Tetrahydrodipicolinate + NADP+ + H2O <=> (2S,4S)-4-Hydroxy-2,3,4,5-tetrahydrodipicolinate + NADPH + H+ (R04199, EC 1.17.1.8). Catalysed by 4-hydroxy-tetrahydrodipicolinate reductase: U771_27175.

Other genes on the map
U771_21945: aspartate-semialdehyde dehydrogenase [K00133; EC 1.2.1.11]
